Lysine biosynthesis in Peterkaempfera bronchialis
Subsystem of 2126346.6 (emmamglass/ProbioticsAndWomensHealth), a genome-scale metabolic model of Peterkaempfera bronchialis. It holds 12 reactions and 36 genes.
The model file names no subsystems; reactions are grouped by the subsystem or pathway that their identifiers have in BiGG, VMH, KEGG or MetaCyc, so a group may be only a fragment of its pathway.
The model names genes by KEGG entries, such as fre:Franean1_5884. These are probably homologs, not this organism's own genes.

reaction | equation | compartment | EC | gene rule | PMID
rxn03030_c: Acetyl-CoA:L-2,3,4,5-tetrahydrodipicolinate N2-acetyltransferase | tetrahydrodipicolinate + H2O + Acetyl-CoA <-> L-2-Acetamido-6-oxopimelate + CoA | cytosol | 2.3.1.89 | fre:Franean1_5884 or lrm:LRC_14820 | -
rxn01973_c: N-Succinyl-LL-2,6-diaminoheptanedioate amidohydrolase | N-Succinyl-L-2,6-diaminopimelate + H2O <-> LL-2,6-Diaminopimelate + Succinate | cytosol | 3.5.1.18 | bpf:BpOF4_10250 or hezz:EO776_00870 or stri:C7M71_019625 or amyc:CU254_17075 or sgo:SGO_0459 | -
rxn27789_c: DAPE | LL-2,6-Diaminopimelate <-> meso-2,6-Diaminopimelate | cytosol | 5.1.1.7 | stri:C7M71_022375 | -
rxn27788_c: DAP-decarboxylase | meso-2,6-Diaminopimelate + H+ -> CO2 + L-Lysine | cytosol | 4.1.1.20 | stri:C7M71_020660 or barn:D1092_01045 or stri:C7M71_008455 or stri:C7M71_001545 or cmd:B841_00450 or stri:C7M71_017020 or stri:C7M71_029570 or stri:C7M71_029410 | -
rxn00510_c: N6-(L-1,3-Dicarboxypropyl)-L-Lysine:Nad+ Oxidoreductase (L-Lysine-Forming) | Saccharopine + H2O + NAD <-> NADH + 2-Oxoglutarate + L-Lysine + H+ | cytosol | 1.5.1.7 | stri:C7M71_016385 | -
rxn17384_c: 2-Aminoadipic Aminotransferase | L-2-Aminoadipate + 2-Oxoglutarate <-> 2-Oxoadipate + L-Glutamate | cytosol | 2.6.1.39 | sti:Sthe_2225 or dgi:Desgi_0526 or dfg:B0537_08985 or dml:Dmul_28110 or sgv:B1H19_17900 or sls:SLINC_4840 or stri:C7M71_020630 | -
rxn03087_c: N-Succinyl-L-2,6-Diaminoheptanedioate:2-Oxoglutarate Amino-Transferase | 2-Oxoglutarate + N-Succinyl-L-2,6-diaminopimelate <-> N-Succinyl-L-2-amino-6-oxopimelate + L-Glutamate | cytosol | 2.6.1.17 | stri:C7M71_026520 or stri:C7M71_027995 | -
rxn03031_c: Succinyl-Coa:2,3,4,5-Tetrahydropyridine-2,6-Dicarboxylate N-Succinyltransferase | H2O + Succinyl-CoA + tetrahydrodipicolinate <-> N-Succinyl-L-2-amino-6-oxopimelate + CoA | cytosol | 2.3.1.117 | stri:C7M71_023135 or slau:SLA_1436 | -
rxn02011_c: Udp-N-Acetylmuramoyl-L-Alanyl-D-Glutamate:(L)-Meso-2,6-Diaminoheptanedioate Gamma-Ligase (Adp-Forming) | UDP-N-acetylmuramoyl-L-alanyl-D-glutamate + ATP + meso-2,6-Diaminopimelate -> UDP-N-acetylmuramoyl-L-alanyl-D-gamma-glutamyl-meso-2-6-diaminopimelate + ADP + Phosphate + H+ | cytosol | 6.3.2.13 | stri:C7M71_006120 | -
rxn13914_c: UDP-N-acetylmuramoyl-L-alanyl-D-glutamyl-meso-2,6-diaminopimeloyl-D-alanyl-D-alanine synthetase | Ala-Ala + UDP-N-acetylmuramoyl-L-alanyl-D-gamma-glutamyl-meso-2-6-diaminopimelate + ATP <-> UDP-N-acetylmuramoyl-L-alanyl-D-glutamyl-6-carboxy-L-lysyl-D-alanyl- D-alanine + ADP + Phosphate + H+ | cytosol | 6.3.2.10, 6.3.2.15 | hmo:HM1_1592 or upv:EJN92_15370 or stri:C7M71_006115 or cgl:NCgl2082 or mmc:Mmcs_4665 or halk:CUU95_12670 | -
rxn27816_c: (S)-2,3,4,5-tetrahydropyridine-2,6-dicarboxylate:NAD(P)+ oxidoreductase | NAD + tetrahydrodipicolinate <-> Dihydrodipicolinate + NADH + H+ | cytosol | 1.3.1.26 | stri:C7M71_022035 | -
rxn27815_c: (S)-2,3,4,5-tetrahydropyridine-2,6-dicarboxylate:NAD(P)+ oxidoreductase | NADP + tetrahydrodipicolinate <-> NADPH + H+ + Dihydrodipicolinate | cytosol | 1.3.1.26 | stri:C7M71_022035 | -

Genes: hmo:HM1_1592, upv:EJN92_15370, stri:C7M71_006115, cgl:NCgl2082, mmc:Mmcs_4665, halk:CUU95_12670, sti:Sthe_2225, dgi:Desgi_0526, dfg:B0537_08985, dml:Dmul_28110, sgv:B1H19_17900, sls:SLINC_4840, stri:C7M71_020630, stri:C7M71_020660, barn:D1092_01045, stri:C7M71_008455, stri:C7M71_001545, cmd:B841_00450, stri:C7M71_017020, stri:C7M71_029570, stri:C7M71_029410, fre:Franean1_5884, lrm:LRC_14820, stri:C7M71_006120, bpf:BpOF4_10250, hezz:EO776_00870, stri:C7M71_019625, amyc:CU254_17075, sgo:SGO_0459, stri:C7M71_026520, stri:C7M71_027995, stri:C7M71_023135, slau:SLA_1436, stri:C7M71_022375, stri:C7M71_022035, stri:C7M71_016385